One subsystem of 1769779.3 (emmamglass/ProbioticsAndWomensHealth), a genome-scale metabolic model of Microbulbifer aggregans: 20 reactions and 29 genes.
The model file names no subsystems; reactions are grouped by the subsystem or pathway that their identifiers have in BiGG, VMH, KEGG or MetaCyc, so a group may be only a fragment of its pathway.
Gene identifiers with a prefix, such as dku:Desku_3124, appear to be sequence matches in KEGG and can belong to other species.

1. Methylitaconate delta2-delta3-isomerase, EC 5.3.3.6
   Methylitaconate <=> Dimethylmaleic acid  (cytosol)
   Genes: dku:Desku_3124

2. NAD diphosphatase, EC 3.6.1.22, 3.6.1.9
   H2O + NAD => AMP + 2 H+ + Nicotinamide ribonucleotide  (cytosol)
   Genes: micc:AUP74_02273 or sfc:Spiaf_2855 or acip:CBP36_06055 or micc:AUP74_03088 or mpa:MAP_3299c

3. Nicotinamide ribonucleotide phosphohydrolase, EC 3.1.3.5
   H2O + Nicotinamide ribonucleotide <=> N-Ribosylnicotinamide + Phosphate  (cytosol)
   Genes: bana:BARAN1_0251 or micc:AUP74_02611 or micc:AUP74_00708

4. N-Ribosylnicotinamide:orthophosphate ribosyltransferase, EC 2.4.2.1
   Phosphate + N-Ribosylnicotinamide <=> H+ + Nicotinamide + Ribose 1-phosphate  (cytosol)
   Genes: apv:Apar_0977

5. Nicotinamidase, EC 3.5.1.19, 3.5.1.4
   Nicotinamide + H2O <=> NH3 + Niacin  (cytosol)
   Genes: pyn:PNA2_1520

6. Nicotinate Phosphoribosyltransferase, EC 2.4.2.11
   PPi + Nicotinate ribonucleotide <=> PRPP + Niacin  (cytosol)
   Genes: aaxa:NCTC10138_01451

7. Nicotinamide-D-Ribonucleotide:Diphosphate Phospho-Alpha-D-Ribosyltransferase, EC 2.4.2.12
   PRPP + Nicotinamide => Nicotinamide ribonucleotide + PPi  (cytosol)
   Genes: micc:AUP74_01001

8. Atp:Nicotinamide-Nucleotide Adenylyltransferase, Nucleus, EC 2.7.7.1, 2.7.7.18
   ATP + Nicotinamide ribonucleotide <=> NAD + PPi  (cytosol)
   Genes: gdj:Gdia_1083 or micc:AUP74_01702

9. Nicotinamide-D-ribonucleotide amidohydrolase, EC 3.5.1.42
   H2O + Nicotinamide ribonucleotide <=> NH3 + Nicotinate ribonucleotide  (cytosol)
   Genes: micc:AUP74_02065

10. Nicotinate D-ribonucleotide phosphohydrolase, EC 3.1.3.5
   Nicotinate ribonucleotide + H2O => Nicotinate D-ribonucleoside + Phosphate  (cytosol)
   Genes: bana:BARAN1_0251 or micc:AUP74_02611 or micc:AUP74_00708

11. Nicotinate D-ribonucleoside:orthophosphate ribosyltransferase, EC 2.4.2.1
   Nicotinate D-ribonucleoside + Phosphate <=> H+ + Niacin + Ribose 1-phosphate  (cytosol)
   Genes: apv:Apar_0977

12. Deamino-NAD+ nucleotidohydrolase, EC 3.6.1.22, 3.6.1.9
   H2O + Deamido-NAD <=> AMP + 2 H+ + Nicotinate ribonucleotide  (cytosol)
   Genes: micc:AUP74_02273 or sfc:Spiaf_2855 or acip:CBP36_06055 or micc:AUP74_03088 or mpa:MAP_3299c

13. Atp:Nicotinamide-Nucleotide Adenylyltransferase, Nucleus, EC 2.7.7.1, 2.7.7.18
   ATP + Nicotinate ribonucleotide => PPi + Deamido-NAD  (cytosol)
   Genes: gdj:Gdia_1083 or micc:AUP74_01702

14. Nad(+) Synthase (Glutamine-Hydrolysing), EC 6.3.5.1
   Deamido-NAD + H2O + ATP + L-Glutamine => NAD + PPi + AMP + L-Glutamate + 2 H+  (cytosol)
   Genes: lhk:LHK_01269 or micc:AUP74_01448

15. Maleamate Amidohydrolase, EC 3.5.1.107
   NH3 + Maleate <=> Maleamate + H2O  (cytosol)
   Genes: micc:AUP74_02905 or micc:AUP74_02925

16. L-Aspartate Oxidase, EC 1.4.3.16
   O2 + L-Aspartate => H2O2 + Iminoaspartate  (cytosol)
   Genes: micc:AUP74_03107

17. Quinolinate Synthase, EC 2.5.1.72
   Glycerone-phosphate + Iminoaspartate => Quinolinate + 2 H2O + Phosphate + H+  (cytosol)
   Genes: micc:AUP74_00176 or saga:M5M_19155

18. Rxnbwi-19.X, EC 2.7.1.23
   ATP + NAD <=> NADP + ADP + H+  (cytosol)
   Genes: micc:AUP74_02360 or hma:rrnAC0821

19. 2,3-Dimethylmalate pyruvate-lyase, EC 4.1.3.32
   2,3-Dimethylmalate <=> Pyruvate + Propionate  (cytosol)
   Genes: tli:Tlie_1837

20. Nad(P)(+) Transhydrogenase (B-Specific), EC 1.6.1.1, 1.6.1.2, 1.6.1.3
   NAD + NADPH <=> NADH + NADP  (cytosol)
   Genes: micc:AUP74_02411 or micc:AUP74_01624 or micc:AUP74_01623

Subsystem: Nicotinate and nicotinamide metabolism